Organism: Enterococcus plantarum. Proteins placed by automatic annotation (unreviewed entries).

Member: D-alanine--D-alanine ligase (EC 6.3.2.4). Genes: ddl (CI088_06835, A0A2W4A1M6)
  2 D-alanine + ATP = D-alanyl-D-alanine + ADP + phosphate + H(+) [RHEA:11224]
Member: UDP-N-acetylmuramate dehydrogenase (EC 1.3.1.98). Genes: murB (CI088_04960, A0A2W3ZDZ9)
  UDP-N-acetyl-alpha-D-muramate + NADP(+) = UDP-N-acetyl-3-O-(1-carboxyvinyl)-alpha-D-glucosamine + NADPH + H(+) [RHEA:12248]
Member: glutamate racemase (EC 5.1.1.3). Genes: murI (CI088_14400, A0A2W3ZP88)
  L-glutamate = D-glutamate [RHEA:12813]
Member: UDP-N-acetylmuramoyl-L-alanine--D-glutamate ligase (EC 6.3.2.9). Genes: murD (CI088_14030, A0A2W4BDH2)
  UDP-N-acetyl-alpha-D-muramoyl-L-alanine + D-glutamate + ATP = UDP-N-acetyl-alpha-D-muramoyl-L-alanyl-D-glutamate + ADP + phosphate + H(+) [RHEA:16429]
Member: UDP-N-acetylmuramoyl-L-alanyl-D-glutamate--L-lysine ligase (EC 6.3.2.7). Genes: murE (CI088_16080, A0A2W4B2J0)
  UDP-N-acetyl-alpha-D-muramoyl-L-alanyl-D-glutamate + L-lysine + ATP = UDP-N-acetyl-alpha-D-muramoyl-L-alanyl-gamma-D-glutamyl-L-lysine + ADP + phosphate + H(+) [RHEA:17969]
Member: UDP-N-acetylglucosamine 1-carboxyvinyltransferase (EC 2.5.1.7). Genes: murA (CI088_05770, A0A2W3Z537), murA (CI088_09270, A0A2W3Z6Z7)
  phosphoenolpyruvate + UDP-N-acetyl-alpha-D-glucosamine = UDP-N-acetyl-3-O-(1-carboxyvinyl)-alpha-D-glucosamine + phosphate [RHEA:18681]
Member: phospho-N-acetylmuramoyl-pentapeptide-transferase (EC 2.7.8.13). Genes: mraY (CI088_14025, A0A2W3YTP1)
  UDP-N-acetyl-alpha-D-muramoyl-L-alanyl-gamma-D-glutamyl-L-lysyl-D-alanyl-D-alanine + di-trans,octa-cis-undecaprenyl phosphate = Mur2Ac(oyl-L-Ala-gamma-D-Glu-L-Lys-D-Ala-D-Ala)-di-trans,octa-cis-undecaprenyl diphosphate + UMP [RHEA:21920]
Member: undecaprenyldiphospho-muramoylpentapeptide beta-N-acetylglucosaminyltransferase (EC 2.4.1.227). Genes: murG (CI088_14035, A0A2W3ZQ46)
  Mur2Ac(oyl-L-Ala-gamma-D-Glu-L-Lys-D-Ala-D-Ala)-di-trans,octa-cis-undecaprenyl diphosphate + UDP-N-acetyl-alpha-D-glucosamine = beta-D-GlcNAc-(1->4)-Mur2Ac(oyl-L-Ala-gamma-D-Glu-L-Lys-D-Ala-D-Ala)-di-trans,octa-cis-undecaprenyl diphosphate + UDP + H(+) [RHEA:23192]
Member: UDP-N-acetylmuramate--L-alanine ligase (EC 6.3.2.8). Genes: murC (CI088_05835, A0A2W3ZDA7)
  UDP-N-acetyl-alpha-D-muramate + L-alanine + ATP = UDP-N-acetyl-alpha-D-muramoyl-L-alanine + ADP + phosphate + H(+) [RHEA:23372]
Member: UDP-N-acetylmuramoyl-tripeptide--D-alanyl-D-alanine ligase (EC 6.3.2.10). Genes: murF (CI088_06840, A0A2W3ZLB5)
  D-alanyl-D-alanine + UDP-N-acetyl-alpha-D-muramoyl-L-alanyl-gamma-D-glutamyl-meso-2,6-diaminopimelate + ATP = UDP-N-acetyl-alpha-D-muramoyl-L-alanyl-gamma-D-glutamyl-meso-2,6-diaminopimeloyl-D-alanyl-D-alanine + ADP + phosphate + H(+) [RHEA:28374]
  UDP-N-acetyl-alpha-D-muramoyl-L-alanyl-gamma-D-glutamyl-L-lysine + D-alanyl-D-alanine + ATP = UDP-N-acetyl-alpha-D-muramoyl-L-alanyl-gamma-D-glutamyl-L-lysyl-D-alanyl-D-alanine + ADP + phosphate + H(+) [RHEA:16085]
Member: lipid II isoglutaminyl synthase (glutamine-hydrolyzing) (EC 6.3.5.13); glutaminase (EC 3.5.1.2). Genes: gatD (CI088_09205, A0A2W3YYT2)
  beta-D-GlcNAc-(1->4)-Mur2Ac(oyl-L-Ala-gamma-D-Glu-L-Lys-D-Ala-D-Ala)-di-trans,octa-cis-undecaprenyl diphosphate + L-glutamine + ATP + H2O = beta-D-GlcNAc-(1->4)-Mur2Ac(oyl-L-Ala-D-isoglutaminyl-L-Lys-D-Ala-D-Ala)-di-trans,octa-cis-undecaprenyl diphosphate + L-glutamate + ADP + phosphate + H(+) [RHEA:57928]
  L-glutamine + H2O = L-glutamate + NH4(+) [RHEA:15889]
Member: lipid II isoglutaminyl synthase (glutamine-hydrolyzing) (EC 6.3.5.13). Genes: murT (CI088_09200, A0A2W3Z9A9)
  beta-D-GlcNAc-(1->4)-Mur2Ac(oyl-L-Ala-gamma-D-Glu-L-Lys-D-Ala-D-Ala)-di-trans,octa-cis-undecaprenyl diphosphate + L-glutamine + ATP + H2O = beta-D-GlcNAc-(1->4)-Mur2Ac(oyl-L-Ala-D-isoglutaminyl-L-Lys-D-Ala-D-Ala)-di-trans,octa-cis-undecaprenyl diphosphate + L-glutamate + ADP + phosphate + H(+) [RHEA:57928]
  beta-D-GlcNAc-(1->4)-Mur2Ac(oyl-L-Ala-gamma-D-O-P-Glu-L-Lys-D-Ala-D-Ala)-di-trans,octa-cis-undecaprenyl diphosphate + NH4(+) = beta-D-GlcNAc-(1->4)-Mur2Ac(oyl-L-Ala-D-isoglutaminyl-L-Lys-D-Ala-D-Ala)-di-trans,octa-cis-undecaprenyl diphosphate + phosphate + H(+) [RHEA:57932]
  beta-D-GlcNAc-(1->4)-Mur2Ac(oyl-L-Ala-gamma-D-Glu-L-Lys-D-Ala-D-Ala)-di-trans,octa-cis-undecaprenyl diphosphate + ATP = beta-D-GlcNAc-(1->4)-Mur2Ac(oyl-L-Ala-gamma-D-O-P-Glu-L-Lys-D-Ala-D-Ala)-di-trans,octa-cis-undecaprenyl diphosphate + ADP [RHEA:59488]
Other members. Genes: CI088_07055 (A0A2W4A197)

Pathway: peptidoglycan biosynthesis (cell wall biogenesis) in Enterococcus plantarum.
